Organism: Mus musculus (translated from human by orthology)

Regulation collected from pathway and interaction resources:
- Signalling regulators without a cited paper, each activates [this gene product]: Rheb [KEGG]
- Ar (Androgen receptor) regulates transcription of [this gene product] [HTRIdb; PMID 20610535]

Target: Popdc3
Identifier: Q9ES81
Protein name: Popeye domain-containing protein 3